Pathway: Pentose phosphate pathway - Candidatus Nanohalobium constans
KEGG pathway ncon00030
Organism: Candidatus Nanohalobium constans (Prokaryotes > Archaea > Nanohalarchaeota > Nanohalobium)
Genes are placed on KEGG's reference pathway by orthology. The organism may not use every step.
Class: Metabolism > Carbohydrate metabolism

## Reactions
  beta-D-Glucose 6-phosphate => D-Glucono-1,5-lactone 6-phosphate. beta-D-Glucose 6-phosphate + NAD+ <=> D-Glucono-1,5-lactone 6-phosphate + NADH + H+ (R10907, EC 1.1.1.388). Catalysed by NAD+ dependent glucose-6-phosphate dehydrogenase: LC1Nh_0694.
  D-Fructose 6-phosphate <=> alpha-D-Glucose 6-phosphate. alpha-D-Glucose 6-phosphate <=> D-Fructose 6-phosphate (R13199, EC 5.3.1.9). Catalysed by glucose-6-phosphate isomerase: pgi (LC1Nh_0118); glucose-6-phosphate isomerase, archaeal: LC1Nh_0434.
  alpha-D-Glucose 6-phosphate <=> beta-D-Glucose 6-phosphate (R02739, EC 5.3.1.9). Catalysed by glucose-6-phosphate isomerase: pgi; glucose-6-phosphate isomerase, archaeal: LC1Nh_0434.
  D-Fructose 1,6-bisphosphate <=> D-Glyceraldehyde 3-phosphate. D-Fructose 1,6-bisphosphate <=> Glycerone phosphate + D-Glyceraldehyde 3-phosphate (R01068, EC 4.1.2.13). Catalysed by fructose-bisphosphate aldolase, class I: fbaB (LC1Nh_0149).
  D-Fructose 1,6-bisphosphate => D-Fructose 6-phosphate. D-Fructose 1,6-bisphosphate + H2O <=> D-Fructose 6-phosphate + Orthophosphate (R00762, EC 3.1.3.11). Catalysed by fructose-1,6-bisphosphatase I: fbp (LC1Nh_0150).
  D-Fructose 6-phosphate => D-Fructose 1,6-bisphosphate. ADP + D-Fructose 6-phosphate <=> AMP + D-Fructose 1,6-bisphosphate (R05805, EC 2.7.1.146). Catalysed by ADP-dependent phosphofructokinase/glucokinase: LC1Nh_0114.
  alpha-D-Glucose 6-phosphate <=> beta-D-Fructose 6-phosphate (R02740, EC 5.3.1.9). Catalysed by glucose-6-phosphate isomerase: pgi; glucose-6-phosphate isomerase, archaeal: LC1Nh_0434.
  alpha-D-Ribose 1-phosphate <=> D-Ribose 5-phosphate (R01057, EC 5.4.2.2). Catalysed by phosphomannomutase / phosphoglucomutase: LC1Nh_0113, pmm (LC1Nh_1152).
